Organism: Lonicera japonica
Source: MapMan bin assignment (PLAZA 5.0)

Component EAF1 (2):
Lj2C1130G3, Lj1A87T37

Component TRA1 (1):
Lj2C468G7

MapMan bin: Chromatin organisation > post-translational histone modification > histone acetylation > NuA4 histone acetyltransferase complex > assembly platform
Identifier: 12.3.1.1.2
Parent bin: Chromatin organisation > post-translational histone modification > histone acetylation > NuA4 histone acetyltransferase complex
Child terms with annotated genes: Chromatin organisation > post-translational histone modification > histone acetylation > NuA4 histone acetyltransferase complex > assembly platform > platform component EAF1 (2); Chromatin organisation > post-translational histone modification > histone acetylation > NuA4 histone acetyltransferase complex > assembly platform > assembly platform component TRA1 (1)
